Pathway: Nucleotide excision repair - Paenibacillus beijingensis
KEGG pathway pbj03420
Organism: Paenibacillus beijingensis (Prokaryotes > Bacteria > Bacilli > Paenibacillus)
Derived from the reference map by orthology, which does not show that the pathway is active here.
Class: Genetic Information Processing > Replication and repair

Genes:
* VN24_12390: excinuclease ABC subunit A [K03701]
* VN24_12385: excinuclease ABC subunit B [K03702]
* VN24_16065: excinuclease ABC subunit C [K03703]
* VN24_02900: hypothetical protein [K03657; EC 5.6.2.4]
* VN24_12425: ATP-dependent DNA helicase PcrA [K03657; EC 5.6.2.4]
* VN24_21510: helicase UvrD [K03657; EC 5.6.2.4]
* VN24_21585: helicase [K03657; EC 5.6.2.4]
* VN24_01635: DNA polymerase I [K02335; EC 2.7.7.7]
* VN24_12430: NAD-dependent DNA ligase LigA [K01972; EC 6.5.1.2]
* VN24_20040: helicase [K10843; EC 5.6.2.4]
* VN24_08800: ATP-dependent helicase [K10844; EC 5.6.2.3]
